# Protein homeostasis > proteolysis > aspartic-type peptidase activities

Organism: Cenchrus purpureus
Source: MapMan bin assignment (PLAZA 5.0)

Protein homeostasis > proteolysis > aspartic-type peptidase activities > A1-class protease (Pepsin) (300):
GWHGAORA061821, GWHGAORA016912, GWHGAORA017622, GWHGAORA046182, GWHGAORA040157, GWHGAORA014246, GWHGAORA022084, GWHGAORA036261, GWHGAORA006033, GWHGAORA049833, GWHGAORA055731, GWHGAORA060654, GWHGAORA030106, GWHGAORA016478, GWHGAORA048892, GWHGAORA030265, GWHGAORA044054, GWHGAORA033828, GWHGAORA044200, GWHGAORA030266, GWHGAORA036654, GWHGAORA022788, GWHGAORA028812, GWHGAORA035031, GWHGAORA056585,
GWHGAORA063617, GWHGAORA011165, GWHGAORA056660, GWHGAORA053871, GWHGAORA017610, GWHGAORA004118, GWHGAORA046130, GWHGAORA000772, GWHGAORA039089, GWHGAORA017619, GWHGAORA018081, GWHGAORA004327, GWHGAORA001720, GWHGAORA002909, GWHGAORA053169, GWHGAORA027338, GWHGAORA031400, GWHGAORA022787, GWHGAORA016451, GWHGAORA007378, GWHGAORA016444, GWHGAORA007946, GWHGAORA001896, GWHGAORA016448, GWHGAORA046180,
GWHGAORA016479, GWHGAORA056588, GWHGAORA047672, GWHGAORA045184, GWHGAORA025277, GWHGAORA012444, GWHGAORA017604, GWHGAORA006887, GWHGAORA030268, GWHGAORA036652, GWHGAORA016442, GWHGAORA011621, GWHGAORA016583, GWHGAORA016470, GWHGAORA005818, GWHGAORA046272, GWHGAORA035029, GWHGAORA056586, GWHGAORA014248, GWHGAORA036650, GWHGAORA054031, GWHGAORA040408, GWHGAORA009126, GWHGAORA031816, GWHGAORA048922,
GWHGAORA036214, GWHGAORA011164, GWHGAORA025048, GWHGAORA062458, GWHGAORA060506, GWHGAORA035030, GWHGAORA030267, GWHGAORA033141, GWHGAORA006782, GWHGAORA028799, GWHGAORA017609, GWHGAORA042656, GWHGAORA047822, GWHGAORA016465, GWHGAORA061809, GWHGAORA033858, GWHGAORA042419, GWHGAORA004065, GWHGAORA056584, GWHGAORA046181, GWHGAORA007728, GWHGAORA017613, GWHGAORA001893, GWHGAORA017620, GWHGAORA043746,
GWHGAORA053868, GWHGAORA038788, GWHGAORA056587, GWHGAORA014379, GWHGAORA017595, GWHGAORA012497, GWHGAORA046131, GWHGAORA025046, GWHGAORA007730, GWHGAORA001574, GWHGAORA060540, GWHGAORA048919, GWHGAORA054019, GWHGAORA001543, GWHGAORA030261, GWHGAORA006885, GWHGAORA046129, GWHGAORA065466, GWHGAORA059853, GWHGAORA017618, GWHGAORA030260, GWHGAORA022817, GWHGAORA014225, GWHGAORA043938, GWHGAORA017625,
GWHGAORA033829, GWHGAORA017605, GWHGAORA016462, GWHGAORA005284, GWHGAORA057129, GWHGAORA020682, GWHGAORA055432, GWHGAORA060764, GWHGAORA053159, GWHGAORA048057, GWHGAORA045419, GWHGAORA048896, GWHGAORA042655, GWHGAORA060613, GWHGAORA054828, GWHGAORA032944, GWHGAORA007729, GWHGAORA057757, GWHGAORA022068, GWHGAORA062445, GWHGAORA058355, GWHGAORA042073, GWHGAORA039998, GWHGAORA061808, GWHGAORA040762,
GWHGAORA042416, GWHGAORA022816, GWHGAORA004326, GWHGAORA006780, GWHGAORA025045, GWHGAORA046179, GWHGAORA064318, GWHGAORA054026, GWHGAORA025147, GWHGAORA005849, GWHGAORA011177, GWHGAORA063705, GWHGAORA003844, GWHGAORA016476, GWHGAORA048893, GWHGAORA054028, GWHGAORA032516, GWHGAORA016450, GWHGAORA008087, GWHGAORA064618, GWHGAORA036651, GWHGAORA020779, GWHGAORA038856, GWHGAORA010306, GWHGAORA022803,
GWHGAORA061822, GWHGAORA042421, GWHGAORA038850, GWHGAORA006886, GWHGAORA016441, GWHGAORA036212, GWHGAORA017626, GWHGAORA017579, GWHGAORA039037, GWHGAORA032077, GWHGAORA025075, GWHGAORA006884, GWHGAORA042426, GWHGAORA056589, GWHGAORA045420, GWHGAORA060572, GWHGAORA048895, GWHGAORA042423, GWHGAORA032549, GWHGAORA038789, GWHGAORA002333, GWHGAORA047823, GWHGAORA017596, GWHGAORA011176, GWHGAORA011625,
GWHGAORA053873, GWHGAORA014228, GWHGAORA037883, GWHGAORA033438, GWHGAORA041406, GWHGAORA054029, GWHGAORA042764, GWHGAORA057745, GWHGAORA058250, GWHGAORA042418, GWHGAORA025074, GWHGAORA060505, GWHGAORA025100, GWHGAORA016475, GWHGAORA060804, GWHGAORA043601, GWHGAORA048429, GWHGAORA005435, GWHGAORA027082, GWHGAORA030259, GWHGAORA014247, GWHGAORA042425, GWHGAORA025078, GWHGAORA022804, GWHGAORA014453,
GWHGAORA006786, GWHGAORA048053, GWHGAORA022775, GWHGAORA012495, GWHGAORA054027, GWHGAORA003845, GWHGAORA000758, GWHGAORA003548, GWHGAORA001542, GWHGAORA014226, GWHGAORA039465, GWHGAORA006401, GWHGAORA043844, GWHGAORA055732, GWHGAORA048918, GWHGAORA048921, GWHGAORA031786, GWHGAORA060511, GWHGAORA024455, GWHGAORA007727, GWHGAORA017601, GWHGAORA048056, GWHGAORA016913, GWHGAORA030264, GWHGAORA017600,
GWHGAORA011620, GWHGAORA054018, GWHGAORA049424, GWHGAORA014229, GWHGAORA044636, GWHGAORA022774, GWHGAORA014227, GWHGAORA029530, GWHGAORA001575, GWHGAORA026494, GWHGAORA053869, GWHGAORA054246, GWHGAORA026996, GWHGAORA005240, GWHGAORA053864, GWHGAORA006781, GWHGAORA009743, GWHGAORA001895, GWHGAORA041103, GWHGAORA056925, GWHGAORA027337, GWHGAORA023457, GWHGAORA013653, GWHGAORA025296, GWHGAORA000973,
GWHGAORA030161, GWHGAORA045011, GWHGAORA060507, GWHGAORA044336, GWHGAORA016477, GWHGAORA036346, GWHGAORA057761, GWHGAORA015221, GWHGAORA023607, GWHGAORA053875, GWHGAORA020672, GWHGAORA060749, GWHGAORA053158, GWHGAORA004373, GWHGAORA032316, GWHGAORA004400, GWHGAORA043937, GWHGAORA058208, GWHGAORA056972, GWHGAORA064683, GWHGAORA064288, GWHGAORA034178, GWHGAORA006785, GWHGAORA007945, GWHGAORA030980

Identifier: 19.4.3
Parent bin: Protein homeostasis > proteolysis
Child terms with annotated genes: Protein homeostasis > proteolysis > aspartic-type peptidase activities > A1-class protease (Pepsin) (300)
